Pentose phosphate pathway in Rubidibacter lacunae KORDI 51-2

Class: Carbohydrate degradation. Proteins placed by automatic annotation (unreviewed entries).

Sub-pathway: D-ribose 5-phosphate from D-ribulose 5-phosphate (non-oxidative stage)
Step 1 of 1: ribose-5-phosphate isomerase (EC 5.3.1.6). Genes: rpiA (KR51_00008660, U5DPL4)
  aldehydo-D-ribose 5-phosphate = D-ribulose 5-phosphate [RHEA:14657]

Sub-pathway: D-glyceraldehyde 3-phosphate and beta-D-fructose 6-phosphate from D-ribose 5-phosphate and D-xylulose 5-phosphate (non-oxidative stage)
Step 2 of 3: transaldolase (EC 2.2.1.2). Genes: tal (KR51_00012430, U5DC91), tal (KR51_00016160, U5DJ96)
  D-sedoheptulose 7-phosphate + D-glyceraldehyde 3-phosphate = D-erythrose 4-phosphate + beta-D-fructose 6-phosphate [RHEA:17053]

Sub-pathway: D-ribulose 5-phosphate from D-glucose 6-phosphate (oxidative stage)
Step 1 of 3: glucose-6-phosphate dehydrogenase (NADP(+)) (EC 1.1.1.49); glucose-6-phosphate dehydrogenase [NAD(P)(+)] (EC 1.1.1.363). Genes: zwf (KR51_00012440, U5DNH1)
  D-glucose 6-phosphate + NADP(+) = 6-phospho-D-glucono-1,5-lactone + NADPH + H(+) [RHEA:15841]
Step 2 of 3: 6-phosphogluconolactonase (EC 3.1.1.31). Genes: pgl (KR51_00026840, U5D7V4)
  6-phospho-D-glucono-1,5-lactone + H2O = 6-phospho-D-gluconate + H(+) [RHEA:12556]
Step 3 of 3: phosphogluconate dehydrogenase (NADP(+)-dependent, decarboxylating) (EC 1.1.1.44). Genes: KR51_00010800 (U5DKF8)
  6-phospho-D-gluconate + NADP(+) = D-ribulose 5-phosphate + CO2 + NADPH [RHEA:10116]
